One subsystem of Gut microbiome atlas model msp_1296c, a genome-scale metabolic model of unclassified Ruminococcaceae (metagenomic species pangenome msp_1296c): 8 reactions.
The model file names no subsystems; reactions are grouped by the subsystem or pathway that their identifiers have in BiGG, VMH, KEGG or MetaCyc, so a group may be only a fragment of its pathway.

reaction | equation | compartment | EC | gene rule | PMID
UDP-N-acetylmuramoyl-L-alanyl-D-glutamyl-L-lysine:alanyl-D-alanine | ATP + Ala-Ala + UDP-N-acetylmuramoyl-L-alanyl-D-glutamyl-L-lysine -> ADP + Phosphate + H+ + UDP-N-acetylmuramoyl-L-alanyl-D-glutamyl-L-lysyl-D-alanyl-D-alanine | cytosol | 6.3.2.10 | - | -
UDP-N-acetylmuramoyl-L-alanyl-D-glutamyl-L-lysine:alanyl-D-alanine | ATP + Ala-Ala + UDP-N-acetylmuramoyl-L-alanyl-gamma-D-glutamyl-L-lysine -> ADP + Phosphate + H+ + UDPMurAc(oyl-L-Ala-D-gamma-Glu-L-Lys-D-Ala-D-Ala) | cytosol | 6.3.2.10 | - | -
Undecaprenyl-diphosphate phosphohydrolase | H2O + Bactoprenyl diphosphate -> Phosphate + H+ + Undecaprenylphosphate | cytosol | 3.6.1.27 | - | -
UDPMurAc(oyl-L-Ala-D-gamma-Glu-L-Lys-D-Ala-D-Ala):undecaprenyl- | Undecaprenylphosphate + UDP-N-acetylmuramoyl-L-alanyl-D-glutamyl-6-carboxy-L-lysyl-D-alanyl- D-alanine <-> UMP + Undecaprenyl-diphospho-N-acetylmuramoyl-L-alanyl-D-glutamyl-meso-2-6-diaminopimeloyl-D-alanyl-D-alanine | cytosol | 2.7.8.13 | - | -
UDP-N-acetylglucosamine-N-acetylmuramyl-(pentapeptide)pyrophosphoryl-undecaprenol N-acetylglucosamine transferase | UDP-N-acetylglucosamine + Undecaprenyl-diphospho-N-acetylmuramoyl-L-alanyl-D-glutamyl-meso-2-6-diaminopimeloyl-D-alanyl-D-alanine <-> UDP + Undecaprenyl-diphospho-N-acetylmuramoyl--N-acetylglucosamine-L-ala-D-glu-meso-2-6-diaminopimeloyl-D-ala-D-ala | cytosol | 2.4.1.227 | - | -
UDP-N-acetylglucosamine-N-acetylmuramyl-(pentapeptide)pyrophosphoryl-undecaprenol N-acetylglucosamine transferase | UDP-N-acetylglucosamine + MurAc(oyl-L-Ala-D-gamma-Glu-L-Lys-D-Ala-D-Ala)-diphospho- undecaprenol <-> UDP + Undecaprenyl-diphospho-N-acetylmuramoyl-(N-acetylglucosamine)-L-alanyl-gamma-D-glutamyl-L-lysyl-D-alanyl-D-alanine | cytosol | 2.4.1.227 | - | -
Undecaprenyl-diphospho-N-acetylmuramoyl-(N-acetylglucosamine)- | ATP + NH3 + Undecaprenyl-diphospho-N-acetylmuramoyl-(N-acetylglucosamine)-L-alanyl-gamma-D-glutamyl-L-lysyl-D-alanyl-D-alanine -> ADP + Phosphate + H+ + Undecaprenyl-diphospho-N-acetylmuramoyl-(N-acetylglucosamine)-L-alanyl-D-isoglutaminyl-L-lysyl-D-alanyl-D-alanine | cytosol | 6.3.1.2 | - | -
glycyl-tRNA:undecaprenyl-diphospho-N-acetylmuramoyl-(N-acetylglucosamine)-L-alanyl-D-isoglutaminyl-L-lysyl-D-alanyl-D-alanine N6-glycyltransferase | Undecaprenyl-diphospho-N-acetylmuramoyl-(N-acetylglucosamine)-L-alanyl-D-isoglutaminyl-L-lysyl-D-alanyl-D-alanine + Glycyl-tRNA(Gly) <-> tRNA(Gly) + Und-PP-MurNAc-(GlcNAc)-L-Ala-D-isoglutaminyl-L-Lys-(Gly)-D-Ala-D-Ala | cytosol | 2.3.2.- | - | -

Subsystem: Peptidoglycan biosynthesis